Eno1
Organism: Rattus norvegicus (translated from human by orthology)
Identifier: P04764
Protein name: Alpha-enolase

Regulation collected from pathway and interaction resources:
Phosphorylation at Tyr44 by Src [BEL-Large-Corpus, HPRD, KEA, PhosphoSite, SIGNOR, phosphoELM; PMID 15592455, 15951569, 8578591, 96108162, 15212693, 24841372, 7629021]